Pathway: C5-Branched dibasic acid metabolism - Pseudomonas cimarronensis MAC6
KEGG pathway pcim00660
Organism: Pseudomonas cimarronensis MAC6 (Prokaryotes > Bacteria > other Gammaproteobacteria > Pseudomonadales)
Genes are placed on KEGG's reference pathway by orthology. The organism may not use every step.
Only part of this genome's gene assignments is listed here.
Class: Metabolism > Carbohydrate metabolism

Reactions
(R)-2-Methylmalate <=> 2-Methylmaleate. (R)-2-Methylmalate <=> 2-Methylmaleate + H2O (R03896, EC 4.2.1.35). Catalysed by 3-isopropylmalate/(R)-2-methylmalate dehydratase small subunit: leuD (ACOCLD_15515).
2-Methylmaleate <=> D-erythro-3-Methylmalate. 2-Methylmaleate + H2O <=> D-erythro-3-Methylmalate (R03898, EC 4.2.1.35). Catalysed by 3-isopropylmalate/(R)-2-methylmalate dehydratase small subunit: leuD.
Pyruvate => (S)-2-Acetolactate. (S)-2-Acetolactate + CO2 <=> 2 Pyruvate (R00226, EC 2.2.1.6). Catalysed by acetolactate synthase I/III small subunit: ilvN (ACOCLD_17450).
Itaconate <=> Itaconyl-CoA. ATP + Itaconate + CoA <=> ADP + Orthophosphate + Itaconyl-CoA (R02404, EC 6.2.1.5). Catalysed by succinyl-CoA synthetase alpha subunit: sucD (ACOCLD_12130); succinyl-CoA synthetase beta subunit: sucC (ACOCLD_12125).
